# RNA processing > organelle machinery > plastidial mRNA stabilisation > ribonucleoprotein (CP29)

Organism: Fragaria vesca
Source: MapMan bin assignment (PLAZA 5.0)

Genes assigned to this bin (1):
- FvH4_6g16030

Identifier: 16.11.2.1
Parent bin: RNA processing > organelle machinery > plastidial mRNA stabilisation
